LOC104804819 targets
Tarenaya hassleriana, PlantRegMap

Product: GATA transcription factor 1-like
Method: promoter scan with the factor's binding motif, no further support

Genes with the motif in their promoter (1826):
LOC104820735, LOC104821875, LOC104822002, LOC104800950, LOC104813924, LOC104801999, LOC104804263, LOC104803161, LOC104813195, LOC104799701, LOC104799862, LOC104823855, LOC104814106, LOC104816975, LOC104800127, LOC104807012, LOC104800822, LOC104808920, LOC104805179, LOC104800492, LOC104819991, LOC104807401, LOC104806287, LOC104802358, LOC104812787,
LOC104804321, LOC104806070, LOC104821860, LOC104817597, LOC104810044, LOC104802558, LOC104825258, LOC104809392, LOC104816572, LOC104812909, LOC104798888, LOC104819930, LOC104816667, LOC104818092, LOC104815930, LOC104818318, LOC104808691, LOC104812399, LOC104819374, LOC104819256, LOC104823052, LOC104801631, LOC104825772, LOC104800051, LOC104810732,
LOC104813780, LOC104825423, LOC104819544, LOC104824689, LOC104813472, LOC104805008, LOC104817183, LOC104808639, LOC104811780, LOC104808856, LOC104817497, LOC104824931, LOC104819268, LOC104809664, LOC104802970, LOC104826714, LOC104808879, LOC104816546, LOC104823437, LOC104824882, LOC104814470, LOC104804829, LOC104810373, LOC104804141, LOC104811362,
LOC104806170, LOC104806410, LOC104811514, LOC104820052, TRNAS-UGA, LOC104800276, LOC104820291, LOC104804963, LOC104813097, LOC104806656, LOC104822522, LOC104818275, LOC104824708, LOC104827008, LOC104815799, LOC104818153, LOC104820029, LOC104811555, LOC104803933, LOC104826762, LOC104818651, LOC104817209, LOC104818868, LOC104824502, LOC104820084,
LOC104816423, LOC104825506, LOC104814688, LOC104815996, LOC104820513, LOC104804649, LOC104809587, LOC104798949, LOC104806121, LOC104821628, LOC104804179, LOC104809769, LOC104802559, LOC104821339, LOC104817353, LOC104802452, LOC104821614, LOC104818223, LOC104817239, LOC104804130, LOC104799389, LOC104818518, LOC104814335, LOC104817687, LOC104826902,
LOC104806412, LOC104814885, LOC104825957, LOC104823508, LOC104801603, LOC104826331, LOC104805935, LOC104823367, LOC104823056, LOC104806459, LOC104813121, LOC104807679, LOC104805016, LOC104812954, LOC104825457, LOC104809738, LOC104800383, LOC104820374, LOC104822186, LOC104810418, LOC104815667, LOC104822764, LOC104818727, LOC104817950, LOC104816754,
LOC104818205, LOC104801311, LOC104813450, LOC104805242, LOC104812549, LOC104822842, LOC104818330, LOC104824400, LOC104801866, LOC104804526, LOC104800752, LOC104824585, LOC104807209, LOC104812365, LOC104807657, LOC104816479, LOC104822163, LOC104825620, LOC104804845, LOC104821700, LOC104826713, LOC104814113, LOC104826580, LOC104822100, LOC104799011,
LOC104816757, LOC104813681, LOC104806892, LOC104801537, LOC104817811, LOC104807638, LOC104824792, LOC104812404, LOC104827122, LOC104826742, LOC104807897, LOC104799647, LOC104823379, LOC104823572, LOC104815193, LOC104813474, LOC104818796, LOC104819085, LOC104823619, LOC104825297, LOC104827354, LOC104814573, LOC104815461, LOC104806254, LOC104813920,
LOC104826387, LOC104811212, LOC104825894, LOC104818398, LOC104818668, LOC104813360, LOC104815500, LOC104824057, LOC104817797, LOC104810150, LOC104816898, LOC104819511, LOC104803326, LOC104809286, LOC104818779, LOC104805476, LOC104825038, LOC104818046, LOC104809982, LOC104799499, LOC104816289, LOC104802176, LOC104818101, LOC104827738, LOC104798526,
LOC104827107, LOC104819266, LOC104801882, LOC104825147, LOC104806101, LOC104806730, LOC104806304, LOC104822776, LOC104813926, LOC104799042, LOC104823308, LOC104825584, LOC104821734, LOC104826691, LOC104818121, LOC104823467, LOC104821104, LOC104800725, LOC104808032, LOC104817550, LOC104822916, LOC104799540, LOC104799099, LOC104800599, LOC104822265,
LOC104798471, LOC104825900, LOC104805256, LOC104804781, LOC104822519, LOC104812358, LOC104827599, LOC104812400, LOC104825734, LOC104817267, LOC104818510, LOC104823252, LOC104822849, LOC104799651, LOC104816473, LOC104822219, LOC104813492, LOC104822334, LOC104820589, LOC104823576, LOC104825745, LOC104803261, LOC104821303, LOC104816746, LOC104807048,
LOC104799241, LOC104810191, LOC104798390, LOC104807662, LOC104800823, LOC104802664, LOC104818100, LOC104803349, LOC104822260, LOC104819847, LOC104820415, LOC104815608, LOC104811874, LOC104811137, LOC104815796, LOC104826362, LOC104802300, LOC104802989, LOC104799103, LOC104811179, LOC104800664, LOC104810962, LOC104813392, LOC104798624, LOC104827559,
LOC104820917, LOC104817473, LOC104823831, LOC104804623, TRNAR-UCG, LOC104804631, LOC104824054, LOC104816823, LOC104812051, LOC104805007, LOC104814900, LOC104815684, LOC104814768, LOC104800306, LOC104821353, LOC104826371, LOC104822591, LOC104811326, LOC104817606, LOC104798361, LOC104824826, LOC104815419, LOC104814567, LOC104826779, LOC104812124,
LOC104801696, LOC104821070, LOC104817458, LOC104799342, LOC104824705, LOC104822972, LOC104821996, LOC104810608, LOC104824599, LOC104819418, LOC104804732, TRNAV-UAC, LOC104822208, LOC104805548, LOC104811113, LOC104809042, LOC104818378, LOC104823752, LOC104815446, LOC104800084, LOC104811102, LOC104800792, LOC104827710, LOC104813659, LOC104803546,
LOC104823863, LOC104818296, LOC104822637, LOC104808441, LOC104825104, LOC104799300, LOC104823005, LOC104827711, LOC104812901, LOC104809081, LOC104825735, LOC104798855, LOC104800779, LOC104817548, LOC104802694, LOC104821300, LOC104816831, LOC104814513, LOC104801586, LOC104814021, LOC104807843, LOC104811615, LOC104811977, LOC104800487, LOC104818302,
LOC104825146, LOC104808940, LOC104804457, LOC104803678, LOC104811721, LOC104825446, LOC104817810, LOC104824338, LOC104825330, LOC104808416, LOC104824481, LOC104809531, LOC104813387, LOC104817180, LOC104799198, LOC104811245, LOC104800336, LOC104818855, LOC104800369, LOC104803098, LOC104820585, LOC104822821, LOC104799659, LOC104823523, LOC104820115,
LOC104804357, LOC104810275, LOC104810647, LOC104817668, LOC104799548, LOC104821689, LOC104823878, LOC104827071, LOC104814957, LOC104799428, LOC104822426, LOC104822627, LOC104812072, LOC104818776, LOC104806552, LOC104810181, LOC104805126, LOC104806452, LOC104817759, LOC104806245, LOC104809318, LOC104802594, LOC104806485, LOC104814295, LOC104800657,
LOC104804753, LOC104823549, LOC104802085, LOC104817202, LOC104815825, LOC104815766, LOC104809076, LOC104826447, LOC104818879, LOC104817871, LOC104807632, LOC104817505, LOC104807022, LOC104814648, LOC104820599, LOC104817296, LOC104807312, LOC104804193, LOC104814003, LOC104808809, LOC104805876, LOC104800656, LOC104820207, LOC104808852, LOC104810403,
LOC104827452, LOC104801253, LOC104801605, LOC104799587, LOC104801259, LOC104825707, LOC104806057, LOC104823578, LOC104822929, LOC104819121, LOC104826718, LOC104816986, LOC104809569, LOC104800168, LOC104811803, LOC104804850, LOC104815787, LOC104821482, LOC104810938, LOC104804291, LOC104827379, LOC104812125, LOC104803202, LOC104820475, LOC104801166,
LOC104814888, LOC104811174, LOC104814529, LOC104805309, LOC104802966, LOC104805208, LOC104827244, LOC104826149, LOC104813252, LOC104811680, LOC104825137, LOC104817777, LOC104823719, LOC104803393, LOC104805917, LOC104824661, LOC104826570, LOC104799424, LOC104809266, LOC104807173, LOC104826343, LOC104817534, LOC104799782, LOC104822319, LOC104825449,
LOC104827730, LOC104822759, LOC104814226, LOC104801534, LOC104821670, LOC104820811, LOC104814407, LOC104798538, LOC104821893, LOC104824219, LOC104816018, LOC104798718, LOC104825013, LOC104820668, LOC104806766, LOC104821814, LOC104817118, LOC104819318, LOC104798595, LOC104818664, LOC104803780, LOC104817140, LOC104802654, LOC104798808, LOC104822123,
LOC104798586, LOC104799498, LOC104821049, LOC104821913, LOC104805054, LOC104823587, LOC104802561, LOC104818804, LOC104799691, LOC104804544, LOC104798783, LOC104801078, LOC104802670, LOC104818446, TRNAM-CAU, LOC104824243, LOC104814035, LOC104799127, LOC104804244, LOC104818197, LOC104825885, LOC104826252, LOC104819583, LOC104800511, LOC104806844,
LOC104801836, LOC104799576, LOC104816106, LOC104809302, LOC104813519, LOC104815015, LOC104811477, LOC104810609, LOC104822303, LOC104809476, LOC104812185, LOC104820789, LOC104799470, LOC104820391, LOC104800346, LOC104824163, LOC104807781, LOC104817484, LOC104811641, LOC104804304, LOC104810095, LOC104826523, LOC104799684, LOC104816092, LOC104815327,
LOC104811499, LOC104820107, LOC104810502, LOC104822173, LOC104811801, LOC104809988, LOC104805893, LOC104810442, LOC104809818, LOC104801826, LOC104801075, LOC104818530, LOC104822240, LOC104826365, LOC104815582, LOC104805814, LOC104816501, LOC104806758, LOC104824885, LOC104799144, LOC104800433, LOC104818652, LOC104814656, LOC104804046, LOC104803466,
LOC104805911, LOC104825848, LOC104810124, LOC104803186, TRNAH-GUG, LOC104825251, LOC104800147, LOC104801242, LOC104817135, LOC104818136, LOC104815848, LOC104803972, TRNAQ-UUG, LOC104823498, LOC104823874, LOC104816574, LOC104824746, LOC104823177, LOC104820762, LOC104809542, LOC104809210, LOC104811020, LOC104820660, LOC104826342, LOC104812590,
LOC104815859, LOC104813219, LOC104800049, LOC104810586, LOC104802266, LOC104809335, LOC104816672, LOC104814118, LOC104825200, LOC104802457, LOC104819680, LOC104822803, LOC104827041, LOC104812823, LOC104807599, LOC104816476, LOC104809462, LOC104810669, LOC104800349, LOC104815959, LOC104800923, LOC104811950, LOC104807128, LOC104807098, LOC104801307,
LOC104798746, LOC104825096, LOC104807114, LOC104824358, LOC104808478, LOC104811613, LOC104812644, LOC104825491, LOC104808631, LOC104819326, LOC104827540, LOC104805077, LOC104818679, LOC104818426, LOC104810439, LOC104820532, LOC104803267, LOC104826594, LOC104818248, LOC104811678, LOC104816835, LOC104825030, LOC104819059, LOC104822443, LOC104805974,
LOC104809600, LOC104816972, LOC104827374, LOC104813015, LOC104815091, LOC104826894, LOC104811865, LOC104802934, LOC104812172, LOC104816054, LOC104801971, LOC104804009, LOC104812958, LOC104808556, LOC104819926, LOC104827755, LOC104816077, LOC104825405, LOC104799567, LOC104805364, LOC104826793, LOC104825287, LOC104815183, LOC104804174, LOC104816004,
LOC104809370, LOC104808854, LOC104805267, LOC104822826, LOC104824761, LOC104809227, LOC104805329, LOC104821997, LOC104826069, LOC104808903, LOC104803312, LOC104800995, LOC104808938, LOC104819843, LOC104804523, LOC104805059, LOC104825880, LOC104798820, LOC104798831, LOC104819036, LOC104804511, LOC104816554, LOC104807222, LOC104800132, LOC104809326,
LOC104815293, LOC104823212, LOC104813078, LOC104804100, LOC104814443, LOC104799873, LOC104826368, LOC104820447, LOC104803725, LOC104811344, LOC104823573, LOC104805904, LOC104803465, LOC104815292, LOC104808299, LOC104825022, LOC104810401, LOC104800108, LOC104815210, LOC104817626, LOC104816487, LOC104825152, LOC104822056, LOC104806447, LOC104809763,
LOC104806027, LOC104812385, LOC104818232, LOC104808189, LOC104816043, LOC104815123, LOC104826245, LOC104803113, LOC104827747, LOC104802194, LOC104819104, LOC104805501, LOC104805972, LOC104805025, LOC104810267, LOC104818095, LOC104825748, LOC104807971, LOC104822825, LOC104800235, LOC104816748, LOC104809234, LOC104827740, LOC104798874, LOC104798651,
LOC104820236, LOC104803635, LOC104816027, LOC104809101, LOC104808226, LOC104824672, LOC104815600, LOC104821626, LOC104814052, LOC104824190, LOC104820960, LOC104809080, LOC104812465, LOC104806898, LOC104815225, LOC104807380, LOC104800343, LOC104827741, LOC104824071, LOC104801310, LOC104817170, LOC104800175, TRNAK-UUU, LOC104813216, LOC104804605,
LOC104821140, LOC104818594, LOC104826837, LOC104810276, LOC104810603, LOC104805971, LOC104812343, LOC104803926, LOC104808567, LOC104818927, LOC104801616, LOC104823121, LOC104808859, LOC104822763, LOC104811583, LOC104818226, LOC104802988, LOC104800020, LOC104821119, LOC104808390, LOC104806035, LOC104803623, LOC104811400, LOC104804086, LOC104820629,
LOC104809092, LOC104801934, LOC104810211, LOC104807216, LOC104824176, LOC104802075, LOC104805562, LOC104825273, LOC104800297, LOC104818551, LOC104826045, LOC104817546, LOC104826883, LOC104807363, LOC104801299, LOC104819438, TRNAS-AGA, LOC104815536, LOC104808051, LOC104805927, LOC104801220, LOC104816471, LOC104807289, LOC104811635, LOC104811730,
LOC104812982, LOC104818635, LOC104810279, LOC104813906, LOC104817669, LOC104799761, LOC104804524, LOC104822539, LOC104809708, LOC104821171, LOC104814352, LOC104810587, LOC104804275, LOC104807935, LOC104823112, LOC104814006, LOC104810291, LOC104821916, LOC104810451, LOC104811126, LOC104818689, LOC104813929, LOC104801938, LOC104806757, LOC104807515,
LOC104817775, LOC104811227, LOC104819908, LOC104814132, LOC104819484, LOC104804168, LOC104815464, LOC104819730, LOC104826162, LOC104823422, LOC104800174, LOC104801161, LOC104825051, LOC104819577, LOC104826271, LOC104826034, LOC104826269, LOC104825792, LOC104820549, LOC104820034, LOC104806393, LOC104812322, LOC104827653, LOC104803196, LOC104822772,
LOC104821113, LOC104809551, LOC104807097, LOC104806191, LOC104808214, LOC104815447, LOC104811925, LOC104825101, LOC104821643, LOC104804476, LOC104818482, LOC104820421, LOC104801830, LOC104818040, LOC104801867, LOC104803792, LOC104819700, LOC104821541, LOC104808679, LOC104807822, LOC104809541, LOC104799729, LOC104800777, LOC104821574, LOC104815824,
LOC104819101, LOC104822525, LOC104810635, LOC104825803, LOC104813114, LOC104816176, LOC104811054, LOC104802523, LOC104804596, LOC104801080, LOC104807628, LOC104805764, LOC104821378, LOC104800330, LOC104799267, LOC104815838, LOC104815380, LOC104806184, LOC104800826, LOC104825027, LOC104816629, LOC104800857, LOC104825742, LOC104823742, LOC104820317,
LOC104807402, TRNAR-CCU, LOC104809029, LOC104816311, LOC104806850, LOC104821218, LOC104827708, LOC104826309, LOC104805557, LOC104809906, LOC104825913, LOC104800601, LOC104814140, LOC104807417, LOC104817149, TRNAG-UCC, LOC104820387, LOC104817813, LOC104822493, LOC104820926, LOC104812725, LOC104799281, LOC104817278, LOC104805505, LOC104824548,
LOC104818086, LOC104819414, LOC104818285, LOC104822964, LOC104799958, LOC104819250, LOC104798463, LOC104802405, LOC104824971, LOC104821534, LOC104800775, LOC104825770, LOC104803280, LOC104817493, LOC104803369, LOC104801850, LOC104822015, LOC104808391, LOC104804655, LOC104818268, LOC104821459, LOC104821767, LOC104812411, LOC104804660, LOC104805538,
LOC104826006, LOC104807357, LOC104820511, LOC104825958, LOC104826880, LOC104827121, LOC104809493, LOC104809349, LOC104798935, LOC104811176, LOC104822670, LOC104810890, LOC104818423, LOC104822427, LOC104827699, LOC104813262, LOC104824603, LOC104809548, LOC104809847, LOC104816803, LOC104822061, LOC104798391, LOC104803066, LOC104815204, LOC104811658,
LOC104806251, LOC104811134, LOC104808024, LOC104821349, LOC104819451, LOC104820088, LOC104811718, LOC104802961, LOC104810261, LOC104813451, LOC104824981, LOC104817966, LOC104803241, LOC104821868, LOC104801426, LOC104815186, LOC104807548, LOC104812578, LOC104819422, LOC104817348, LOC104824377, LOC104808925, LOC104825889, LOC104827408, LOC104816560,
LOC104817266, LOC104822078, LOC104809491, LOC104799559, LOC104821342, LOC104799813, LOC104824046, LOC104808496, LOC104811272, LOC104816542, LOC104825230, LOC104799453, LOC104826984, LOC104818230, LOC104811774, LOC104818873, LOC104821388, LOC104814047, LOC104826965, LOC104802151, LOC104820971, LOC104824487, LOC104805069, LOC104809452, LOC104805085,
LOC104802899, LOC104823680, LOC104812300, LOC104824281, LOC104810088, LOC104801796, LOC104803259, LOC104807358, LOC104798496, LOC104827654, LOC104821099, LOC104799218, LOC104813426, LOC104802735, LOC104827162, LOC104816269, LOC104810055, LOC104821550, LOC104802524, LOC104805983, LOC104817990, LOC104805552, LOC104799102, LOC104825010, LOC104801892,
LOC104801908, LOC104806227, LOC104822636, LOC104801572, LOC104817486, LOC104810641, LOC104804642, LOC104807805, LOC104821369, LOC104809290, LOC104804942, LOC104823842, LOC104804823, LOC104818987, LOC104808317, LOC104805592, LOC104823999, LOC104816157, LOC104824019, LOC104799787, LOC104799411, LOC104803509, LOC104827531, LOC104798668, LOC104805579,
LOC104810321, LOC104810109, LOC104821314, LOC104825232, LOC104825483, LOC104801362, LOC104823020, LOC104808744, LOC104815567, LOC104803065, LOC104822189, LOC104823022, LOC104815442, LOC104812055, LOC104819745, LOC104798819, LOC104817145, LOC104827724, LOC104807777, LOC104804835, LOC104824561, LOC104798816, LOC104817725, LOC104822747, LOC104814678,
LOC104806195, LOC104800389, LOC104813158, LOC104822310, LOC104806875, LOC104816235, LOC104803182, LOC104803287, LOC104820103, LOC104825005, LOC104820062, LOC104817102, LOC104802365, LOC104812785, LOC104802605, LOC104813134, LOC104815920, LOC104807282, LOC104814342, LOC104811139, LOC104816569, LOC104804340, LOC104801205, LOC104801136, LOC104799057,
LOC104826337, LOC104827477, LOC104827276, LOC104818422, LOC104800247, LOC104806765, LOC104814399, LOC104822253, LOC104818548, LOC104807162, LOC104822853, LOC104813246, LOC104807183, LOC104826205, LOC104826405, LOC104825008, LOC104799711, LOC104812711, LOC104807029, LOC104815694, LOC104821315, LOC104804663, LOC104799069, LOC104812426, LOC104820478,
LOC104819660, LOC104813217, LOC104805112, LOC104818255, LOC104827422, LOC104802556, LOC104802088, LOC104800075, LOC104819505, LOC104819432, LOC104803945, LOC104809307, TRNAP-CGG, LOC104813851, LOC104801298, LOC104811288, LOC104819037, LOC104801499, LOC104799043, LOC104820142, LOC104807263, LOC104803210, LOC104803894, LOC104806050, LOC104818880,
LOC104815777, LOC104801703, LOC104813070, TRNAL-CAA, LOC104821538, LOC104818252, LOC104815837, LOC104820721, LOC104824663, LOC104806453, LOC104803072, LOC104820773, LOC104808537, LOC104818760, LOC104822037, LOC104805141, LOC104826262, LOC104810895, LOC104820082, LOC104814837, LOC104805736, LOC104809166, LOC104825456, TRNAQ-CUG, LOC104823586,
LOC104802952, LOC104805923, LOC104811322, LOC104813155, LOC104818129, LOC104814340, LOC104805583, LOC104805564, LOC104808684, LOC104819290, LOC104804586, LOC104800053, LOC104810619, LOC104826838, LOC104810510, LOC104812231, LOC104806276, LOC104802366, LOC104819285, LOC104814535, LOC104801952, LOC104825898, LOC104800820, LOC104801726, LOC104808948,
LOC104800026, LOC104817164, LOC104825744, LOC104815585, LOC104823998, LOC104803285, LOC104814861, LOC104804862, LOC104802584, LOC104819035, LOC104820776, LOC104817358, LOC104822356, LOC104818636, LOC104808921, LOC104815976, LOC104812271, LOC104803472, LOC104823582, LOC104805464, LOC104808134, LOC104818695, LOC104802861, LOC104799678, LOC104823907,
LOC104827015, LOC104814314, LOC104827713, LOC104825057, LOC104808817, LOC104820114, LOC104822145, LOC104816064, LOC104826007, LOC104798582, LOC104806883, LOC104805715, LOC104817851, LOC104806633, LOC104808256, LOC104812580, LOC104825816, LOC104808702, LOC104808309, LOC104826560, LOC104801806, LOC104815970, LOC104813001, LOC104824768, LOC104806884,
LOC104799740, LOC104807850, LOC104802750, LOC104817568, LOC104807122, LOC104801523, LOC104808849, LOC104800630, LOC104813737, LOC104809653, LOC104815552, LOC104819151, LOC104806231, LOC104804562, LOC104807992, LOC104810778, LOC104805636, LOC104807798, LOC104818813, LOC104820441, LOC104808161, LOC104825884, LOC104817133, LOC104812403, LOC104803008,
LOC104805417, LOC104817678, LOC104822720, LOC104818492, LOC104801775, LOC104827737, LOC104827188, LOC104826435, LOC104825237, LOC104799726, LOC104824526, LOC104800538, LOC104803293, LOC104810973, LOC104825941, LOC104800818, LOC104820857, LOC104809814, LOC104803054, LOC104802751, LOC104801061, LOC104820166, TRNAW-CCA, LOC104808882, LOC104798581,
LOC104807837, LOC104826266, LOC104811420, LOC104818068, LOC104818183, LOC104800403, LOC104809510, LOC104816029, LOC104824750, LOC104816482, LOC104801614, LOC104826333, LOC104819375, LOC104822903, LOC104807136, LOC104823338, LOC104810315, LOC104824857, LOC104798681, LOC104825305, LOC104799026, LOC104818161, LOC104822680, LOC104803137, LOC104808274,
LOC104822022, LOC104810759, LOC104822118, LOC104820026, LOC104815282, LOC104821366, LOC104817822, LOC104803984, LOC104819261, LOC104818433, LOC104827585, LOC104816327, LOC104803644, LOC104808397, LOC104805991, LOC104817873, LOC104807229, LOC104803875, LOC104825749, LOC104798966, LOC104825498, LOC104825166, LOC104811047, LOC104801748, LOC104818413,
LOC104824924, LOC104821272, LOC104807500, LOC104805114, LOC104819392, LOC104825550, LOC104820199, LOC104815078, LOC104817187, LOC104803663, LOC104811278, LOC104806756, LOC104809417, LOC104821570, TRNAK-CUU, LOC104799942, LOC104807715, LOC104827412, LOC104821993, LOC104800582, LOC104806870, LOC104799730, LOC104800776, LOC104822619, LOC104812802,
LOC104800670, LOC104821398, LOC104811775, LOC104824643, LOC104800234, LOC104815572, LOC104804246, LOC104801441, LOC104803835, LOC104809511, LOC104814860, LOC104807895, LOC104824421, LOC104801922, LOC104810702, LOC104808805, LOC104820080, LOC104817457, LOC104802883, LOC104802747, LOC104804373, LOC104808385, LOC104813705, LOC104809514, LOC104799876,
LOC104804096, LOC104812043, LOC104827210, LOC104815690, LOC104813263, LOC104816068, LOC104814134, LOC104801650, LOC104824556, LOC104822805, LOC104823533, LOC104801373, LOC104823602, LOC104817472, LOC104803158, LOC104825648, LOC104803942, LOC104799158, LOC104811045, LOC104804853, LOC104798716, LOC104798852, LOC104799714, LOC104813668, LOC104810187,
LOC104798459, LOC104814951, LOC104814694, LOC104814697, LOC104801183, LOC104800032, LOC104811403, LOC104816788, LOC104804575, LOC104802919, LOC104815614, LOC104822609, LOC104823251, LOC104807660, LOC104827571, LOC104805431, LOC104799219, TRNAN-GUU, LOC104823884, LOC104820232, LOC104801972, LOC104803229, LOC104809348, LOC104821372, LOC104821350,
LOC104820915, LOC104818961, LOC104806590, LOC104814633, LOC104807088, LOC104817206, LOC104811920, LOC104826926, LOC104815165, LOC104826053, LOC104808146, LOC104824337, LOC104799956, LOC104809123, LOC104827239, LOC104814213, LOC104807538, LOC104803111, LOC104798447, LOC104808876, LOC104825361, LOC104801102, LOC104810670, LOC104817517, LOC104821111,
LOC104811314, LOC104816758, LOC104822839, LOC104820155, LOC104826993, LOC104813830, LOC104809714, LOC104824812, LOC104813420, LOC104817805, LOC104824748, LOC104827501, LOC104801058, LOC104824350, LOC104815077, LOC104826806, LOC104817556, LOC104820686, LOC104811859, LOC104825081, LOC104805155, LOC104815900, LOC104821506, LOC104819861, LOC104824457,
LOC104811675, LOC104820656, LOC104814180, LOC104801079, LOC104820918, LOC104803121, LOC104801337, LOC104816480, LOC104810589, LOC104806015, LOC104815652, LOC104813984, LOC104806435, LOC104808680, LOC104801447, LOC104811271, LOC104822795, LOC104816364, LOC104813801, LOC104823473, LOC104798647, LOC104814682, LOC104817496, LOC104820818, LOC104820234,
LOC104806512, LOC104804268, LOC104807870, LOC104820590, LOC104824567, LOC104801165, LOC104821362, LOC104802901, LOC104806451, LOC104826372, LOC104810708, LOC104811756, LOC104802972, LOC104808081, TRNAI-AAU, LOC104826443, LOC104803427, LOC104824456, LOC104815349, LOC104800462, LOC104815489, LOC104815453, LOC104816585, LOC104802607, LOC104820296,
LOC104809790, LOC104821345, LOC104817580, LOC104803558, LOC104825025, LOC104812351, LOC104819064, LOC104820640, LOC104817837, LOC104814099, LOC104823351, LOC104798660, LOC104808769, LOC104806442, LOC104815213, LOC104815226, LOC104820446, LOC104816668, LOC104825820, LOC104801613, LOC104801888, LOC104819308, LOC104826244, LOC104815616, LOC104809478,
LOC104818784, LOC104806088, LOC104818224, LOC104813188, LOC104801383, LOC104821756, LOC104812773, LOC104799313, LOC104816502, LOC104827072, LOC104826784, LOC104807009, LOC104810445, LOC104809135, LOC104810119, LOC104825902, LOC104813205, LOC104810206, LOC104805532, LOC104799014, LOC104815272, LOC104812154, LOC104817613, LOC104819640, LOC104817943,
LOC104810908, LOC104801263, LOC104800118, LOC104822194, LOC104815120, LOC104811956, LOC104822538, LOC104810832, LOC104807064, LOC104827414, LOC104804636, LOC104827083, LOC104815937, LOC104821752, LOC104825998, LOC104802338, LOC104805928, LOC104807111, LOC104809327, LOC104825871, TRNAT-UGU, LOC104816742, LOC104826183, LOC104809416, LOC104807595,
LOC104825236, LOC104818841, LOC104827257, LOC104823025, LOC104823799, LOC104813421, LOC104824869, LOC104812712, LOC104820253, LOC104806514, LOC104822571, LOC104824222, LOC104820008, LOC104803637, LOC104806666, LOC104802682, LOC104799002, LOC104812282, LOC104799044, LOC104802595, LOC104812112, LOC104810990, LOC104824563, LOC104817312, LOC104824785,
LOC104804453, LOC104816425, LOC104801181, LOC104803290, LOC104813273, LOC104803452, LOC104826190, LOC104814729, LOC104826951, LOC104807466, LOC104819612, LOC104809223, LOC104798871, LOC104824315, LOC104810345, LOC104807918, LOC104807608, LOC104824420, LOC104824778, LOC104812211, LOC104812815, LOC104798997, LOC104800384, LOC104823952, LOC104807468,
LOC104801154, LOC104819263, LOC104800940, LOC104813774, LOC104822690, LOC104803185, LOC104798880, LOC104801482, LOC104806396, LOC104826509, LOC104802642, LOC104798384, LOC104817555, LOC104814692, LOC104799987, LOC104818625, LOC104806778, LOC104824893, LOC104826803, LOC104806882, LOC104807899, LOC104800623, LOC104827240, LOC104815683, LOC104800503,
LOC104817738, LOC104820500, LOC104806100, LOC104805554, LOC104805479, LOC104805371, LOC104815392, LOC104809639, LOC104799709, LOC104803633, LOC104815189, LOC104813319, LOC104801932, LOC104810231, LOC104808479, LOC104798930, LOC104816034, LOC104822400, LOC104798385, LOC104815498, LOC104821172, LOC104826043, LOC104801180, LOC104804441, LOC104823941,
LOC104813680, LOC104817166, LOC104800373, LOC104811082, LOC104802741, LOC104825961, LOC104816805, LOC104822136, LOC104802802, LOC104822247, LOC104826249, LOC104805509, LOC104811777, LOC104805324, LOC104805953, LOC104815932, LOC104807285, LOC104804953, LOC104816528, LOC104803308, LOC104811742, LOC104803117, LOC104827567, LOC104804377, LOC104817723,
LOC104806721
